One subsystem of EMBL GEMs Bacillus caseinilyticus SP, a genome-scale metabolic model of Bacillus caseinilyticus SP: 14 reactions and 10 genes.
The model file names no subsystems; reactions are grouped by the subsystem or pathway that their identifiers have in BiGG, VMH, KEGG or MetaCyc, so a group may be only a fragment of its pathway.

1. 3  nucleotidase  3  AMP, EC 3.1.3.6
   H2O + 3'-AMP -> Adenosine + Phosphate  (cytosol)
   Genes: WP_090889865.1

2. 3  nucleotidase  3  UMP, EC 3.1.3.6
   H2O + 3'-UMP -> Phosphate + Uridine  (cytosol)
   Genes: WP_090889865.1

3. 3  nucleotidase  3  cMP, EC 3.1.3.6
   H2O + 3'-cmp -> Cytidine + Phosphate  (cytosol)
   Genes: WP_090889865.1

4. 3  nucleotidase  guanosine 3  phosphate, EC 3.1.3.6
   H2O + 3'-GMP -> Guanosine + Phosphate  (cytosol)
   Genes: WP_090889865.1

5. Deoxycytidine kinase, EC 2.7.1.145, 2.7.1.213, 2.7.1.74
   ATP + Deoxycytidine -> ADP + DCMP + H+  (cytosol)
   Genes: WP_090888155.1

6. Deoxyinosine kinase
   ATP + Deoxyinosine -> ADP + DIMP  (cytosol)
   Genes: WP_090888158.1

7. NAD kinase  GTP, EC 2.7.1.23
   GTP + Nicotinamide adenine dinucleotide -> GDP + H+ + Nicotinamide adenine dinucleotide phosphate  (cytosol)
   Genes: WP_090888890.1

8. NAD kinase  dATP, EC 2.7.1.23
   DATP + Nicotinamide adenine dinucleotide -> DADP + H+ + Nicotinamide adenine dinucleotide phosphate  (cytosol)
   Genes: WP_090888890.1

9. NAD kinase  dGTP, EC 2.7.1.23
   DGTP + Nicotinamide adenine dinucleotide -> DGDP + H+ + Nicotinamide adenine dinucleotide phosphate  (cytosol)
   Genes: WP_090888890.1

10. NAD kinase  dCTP, EC 2.7.1.23
   DCTP + Nicotinamide adenine dinucleotide -> DCDP + H+ + Nicotinamide adenine dinucleotide phosphate  (cytosol)
   Genes: WP_090888890.1

11. NAD kinase  dTTP, EC 2.7.1.23
   DTTP + Nicotinamide adenine dinucleotide -> DTDP + H+ + Nicotinamide adenine dinucleotide phosphate  (cytosol)
   Genes: WP_090888890.1

12. Phosphoribosylformylglycinamidine synthase, EC 6.3.5.3
   ATP + N2-Formyl-N1-(5-phospho-D-ribosyl)glycinamide + L-Glutamine + H2O -> ADP + 2-(Formamido)-N1-(5-phospho-D-ribosyl)acetamidine + L-Glutamate + 2 H+ + Phosphate  (cytosol)
   Genes: WP_090884044.1 and WP_090884046.1 and WP_090884048.1

13. Phosphoribosylaminoimidazole synthetase, EC 6.3.3.1
   ATP + 2-(Formamido)-N1-(5-phospho-D-ribosyl)acetamidine -> ADP + 5-amino-1-(5-phospho-D-ribosyl)imidazole + H+ + Phosphate  (cytosol)
   Genes: WP_090884052.1

14. Uricase, EC 1.7.3.3
   2 H2O + O2 + Urate -> Allantoin + CO2 + Hydrogen peroxide  (cytosol)
   Genes: WP_090885062.1 or WP_090885063.1

Subsystem: Nucleotides and nucleic acids